Cholesterol biosynthesis II (via 24,25-dihydrolanosterol)

Organism: Oryza nivara
Source: Plant Reactome R-ONI-1119286; GO: obsolete cholesterol biosynthetic process via 24,25-dihydrolanosterol (GO:0033488)

Inferred computationally, by protein orthology, from the curated rice pathway; names of forms and residue numbers follow that pathway's proteins.

Parent pathway: Fatty acid and lipid metabolism

Steps, following the curated links (steps without a link are placed after those that make their inputs):

Step 1. 4,4-dimethyl-5alpha-cholesta-8-en-3-beta-ol+O2+NAD(P)H->4alpha-hydroxymethyl-4beta-methyl-5alpha-cholesta-8-en-3beta-ol+H2O+NAD(P)+
Reaction: 4,4-dimethyl-5alpha-cholesta-8-en-3-beta-ol + O2 + NAD(P)H → 4alpha-hydroxymethyl-4beta-methyl-5alpha-cholesta-8-en-3beta-ol + H2O + NAD(P)+
Takes place in: cytosol
Enzyme or catalyst: Methylsterol monooxygenase, C-4 methylsterol oxidase activity (EC 1.14.18.9)
Where:
  NAD(P)H = any of NADH, NADPH
  NAD(P)+ = any of NAD+, NADP+
  Methylsterol monooxygenase = any of ONIVA11G23310, ONIVA12G09060
Leads to: step 2

Step 2. 4alpha-hydroxymethyl-4beta-methyl-5alpha-cholesta-8-en-3beta-ol+O2+NAD(P)H->4alpha-formyl-4beta-methyl-5alpha-cholesta-8-en-3beta-ol+H2O+NAD(P)+
Reaction: 4alpha-hydroxymethyl-4beta-methyl-5alpha-cholesta-8-en-3beta-ol + O2 + NAD(P)H → 4alpha-formyl-4beta-methyl-5alpha-cholesta-8-en-3beta-ol + H2O + NAD(P)+
Takes place in: cytosol
Enzyme or catalyst: Methylsterol monooxygenase, C-4 methylsterol oxidase activity (EC 1.14.18.9)
Leads to: step 3

Step 3. 4alpha-formyl-4beta-methyl-5alpha-cholesta-8-en-3beta-ol+O2+NAD(P)H->4alpha-carboxy-4beta-methyl-5alpha-cholesta-8-en-3beta-ol+H2O+NAD(P)+
Reaction: 4alpha-formyl-4beta-methyl-5alpha-cholesta-8-en-3beta-ol + O2 + NAD(P)H → 4alpha-carboxy-4beta-methyl-5alpha-cholesta-8-en-3beta-ol + H2O + NAD(P)+
Takes place in: cytosol
Enzyme or catalyst: Methylsterol monooxygenase, C-4 methylsterol oxidase activity (EC 1.14.18.9)

Step 4. 4alpha-methyl-cholesta-8-enol+O2+NAD(P)H->4alpha-hydroxymethyl-5alpha-cholesta-8-en-3beta-ol+H2O+NAD(P)+
Reaction: 4alpha-methyl-cholesta-8-enol + O2 + NAD(P)H → 4alpha-hydroxymethyl-5alpha-cholesta-8-en-3beta-ol + H2O + NAD(P)+
Takes place in: cytosol
Enzyme or catalyst: Methylsterol monooxygenase, C-4 methylsterol oxidase activity (EC 1.14.18.9)
Leads to: step 5

Step 5. 4alpha-hydroxymethyl-5alpha-cholesta-8-en-3beta-ol+O2+NAD(P)H->4alpha-formyl-5alpha-cholesta-8-en-3beta-ol+H2O+NAD(P)+
Reaction: 4alpha-hydroxymethyl-5alpha-cholesta-8-en-3beta-ol + O2 + NAD(P)H → 4alpha-formyl-5alpha-cholesta-8-en-3beta-ol + H2O + NAD(P)+
Takes place in: cytosol
Enzyme or catalyst: Methylsterol monooxygenase, C-4 methylsterol oxidase activity (EC 1.14.18.9)
Leads to: step 6

Step 6. 4alpha-formyl-5alpha-cholesta-8-en-3beta-ol+O2+NAD(P)H->4alpha-carboxy-5alpha-cholesta-8-en-3beta-ol+H2O+NAD(P)+
Reaction: 4alpha-formyl-5alpha-cholesta-8-en-3beta-ol + O2 + NAD(P)H → 4alpha-carboxy-5alpha-cholesta-8-en-3beta-ol + H2O + NAD(P)+
Takes place in: cytosol
Enzyme or catalyst: Methylsterol monooxygenase, C-4 methylsterol oxidase activity (EC 1.14.18.9)

Step 7. Farnesyl-diphosphate farnesyltransferase
Reaction: FAPP → PPi + PSQPP
Takes place in: cytosol
Enzyme or catalyst: Squalene synthase, obsolete farnesyl-diphosphate farnesyltransferase activity (EC 2.5.1.21)
Where:
  FAPP = 2-trans,6-trans-farnesyl diphosphate(3-)
  PSQPP = presqualene diphosphate
  Squalene synthase = any of ONIVA01G30210, ONIVA03G39410
Leads to: step 8

Step 8. presqualene diphosphate+NAD(P)H->squalene+NAD(P)++diphosphate
Reaction: PSQPP + NAD(P)H → SQNE + NAD(P)+ + PPi
Takes place in: cytosol
Enzyme or catalyst: Squalene synthase, obsolete farnesyl-diphosphate farnesyltransferase activity (EC 2.5.1.21)
Where:
  SQNE = squalene

Step 9. zymostenol->lathosterol
Reaction: ZSOL → lathosterol
Takes place in: cytosol
Enzyme or catalyst: ONIVA01G00190, cholestenol delta-isomerase activity (EC 5.3.3.5)
Where:
  ZSOL = zymosterol
  lathosterol = 5alpha-cholest-7-en-3beta-ol

Participating genes (5): ONIVA01G00190, ONIVA01G30210, ONIVA03G39410, ONIVA11G23310, ONIVA12G09060